Organism: Neomoorella humiferrea. Proteins placed by automatic annotation (unreviewed entries).

Member: molybdopterin molybdotransferase (EC 2.10.1.1). Genes: moeA_5 (MOHU_26260, A0A2T0AJV7), moeA_4 (MOHU_26250, A0A2T0AJY5), moeA_3 (MOHU_25640, A0A2T0AKH2), moeA_2 (MOHU_24740, A0A2T0AL38), moeA_1 (MOHU_23040, A0A2T0ALY7), MOHU_01140 (A0A2T0AXW6)
  adenylyl-molybdopterin + molybdate = Mo-molybdopterin + AMP + H(+) [RHEA:35047]
Member: GTP 3',8-cyclase (EC 4.1.99.22). Genes: moaA_3 (MOHU_26240, A0A2T0AJV6)
  GTP + AH2 + S-adenosyl-L-methionine = (8S)-3',8-cyclo-7,8-dihydroguanosine 5'-triphosphate + 5'-deoxyadenosine + L-methionine + A + H(+) [RHEA:49576]
Member: cyclic pyranopterin monophosphate synthase (EC 4.6.1.17). Genes: moaC (MOHU_26230, A0A2T0AJX4)
  (8S)-3',8-cyclo-7,8-dihydroguanosine 5'-triphosphate = cyclic pyranopterin phosphate + diphosphate [RHEA:49580]
Other members. Genes: mog (MOHU_26210, A0A2T0AJZ9)

Pathway: molybdopterin biosynthesis (cofactor biosynthesis) in Neomoorella humiferrea.
